Fatty acid biosynthesis in Schinkia azotoformans LMG 9581

Class: Lipid metabolism. Proteins placed by automatic annotation (unreviewed entries).

Member: beta-ketoacyl-[acyl-carrier-protein] synthase III (EC 2.3.1.180); branched-chain beta-ketoacyl-[acyl-carrier-protein] synthase (EC 2.3.1.300). Genes: fabH (BAZO_16939, K6D5Q2)
  malonyl-[ACP] + acetyl-CoA + H(+) = 3-oxobutanoyl-[ACP] + CO2 + CoA [RHEA:12080]
  2-methylpropanoyl-CoA + malonyl-[ACP] + H(+) = 4-methyl-3-oxopentanoyl-[ACP] + CO2 + CoA [RHEA:42268]
  butanoyl-CoA + malonyl-[ACP] + H(+) = 3-oxohexanoyl-[ACP] + CO2 + CoA [RHEA:42248]
  3-methylbutanoyl-CoA + malonyl-[ACP] + H(+) = 5-methyl-3-oxohexanoyl-[ACP] + CO2 + CoA [RHEA:42272]
  hexanoyl-CoA + malonyl-[ACP] + H(+) = 3-oxooctanoyl-[ACP] + CO2 + CoA [RHEA:42256]
  propanoyl-CoA + malonyl-[ACP] + H(+) = 3-oxopentanoyl-[ACP] + CO2 + CoA [RHEA:42244]
  (2S)-2-methylbutanoyl-CoA + malonyl-[ACP] + H(+) = (4S)-4-methyl-3-oxohexanoyl-[ACP] + CO2 + CoA [RHEA:42276]
  heptanoyl-CoA + malonyl-[ACP] + H(+) = 3-oxononanoyl-[ACP] + CO2 + CoA [RHEA:42260]
  pentanoyl-CoA + malonyl-[ACP] + H(+) = 3-oxoheptanoyl-[ACP] + CO2 + CoA [RHEA:42252]
Member: 3-oxoacyl-[acyl-carrier-protein] reductase (EC 1.1.1.100). Genes: fabG (BAZO_15949, K6BY40), BAZO_19148 (K6D4D0)
  a (3R)-hydroxyacyl-[ACP] + NADP(+) = a 3-oxoacyl-[ACP] + NADPH + H(+) [RHEA:17397]
Member: beta-ketoacyl-[acyl-carrier-protein] synthase I (EC 2.3.1.41); beta-ketoacyl-[acyl-carrier-protein] synthase II (EC 2.3.1.179). Genes: BAZO_16944 (K6D511)
  a fatty acyl-[ACP] + malonyl-[ACP] + H(+) = a 3-oxoacyl-[ACP] + holo-[ACP] + CO2 [RHEA:22836]
  (9Z)-hexadecenoyl-[ACP] + malonyl-[ACP] + H(+) = 3-oxo-(11Z)-octadecenoyl-[ACP] + holo-[ACP] + CO2 [RHEA:55040]
Other members. Genes: BAZO_15294 (K6D7I8), acpP (BAZO_15954, K6DST7)
